Organism: Prolemur simus. Proteins placed by automatic annotation (unreviewed entries).

Sub-pathway: phosphatidylethanolamine from CDP-diacylglycerol
Step 2 of 2: phosphatidylserine decarboxylase (EC 4.1.1.65). Genes: PISD (A0A8C9A123)
  a 1,2-diacyl-sn-glycero-3-phospho-L-serine + H(+) = a 1,2-diacyl-sn-glycero-3-phosphoethanolamine + CO2 [RHEA:20828]

Sub-pathway: phosphatidylethanolamine from ethanolamine
Step 2 of 3: ethanolamine-phosphate cytidylyltransferase (EC 2.7.7.14). Genes: PCYT2 (A0A8C8ZP16)
  phosphoethanolamine + CTP + H(+) = CDP-ethanolamine + diphosphate [RHEA:24592]

Not placed at a step:
Other members. Genes: PCYT2 (A0A8C8ZGP4), PISD (A0A8C9DQU5)

Pathway: phosphatidylethanolamine biosynthesis (phospholipid metabolism) in Prolemur simus.
